MapMan bin: Nutrient uptake > metal homeostasis > iron > regulation > iron homeostasis regulator (POPEYE)
Species: Cardamine hirsuta
Database: MapMan bin assignment (PLAZA 5.0)
Identifier: 25.4.2.1.4
Parent bin: Nutrient uptake > metal homeostasis > iron > regulation

Genes assigned to this bin (3):
- CARHR095380
- CARHR156320
- CARHR244460
